EMBL GEMs Bacillus manliponensis JCM 15802: Reactions with no subsystem
Organism: Bacillus manliponensis JCM 15802
22 reactions and 22 genes.

reaction | equation | compartment | EC | gene rule | PMID
ALCD3: Alcohol dehydrogenase (propanol) | NAD+ + 1-Propanol <-> H+ + NADH + Propanal | cytosol | 1.1.1.202 | WP_034638095.1 | -
CYSTAi: Cysteine transaminase irreversible | L-Glutamate + Mercaptopyruvate -> 2-Oxoglutarate + L-Cysteine | cytosol | 2.6.1.3 | - | -
SHSL1_1: O succinylhomoserine lyase  L cysteine | L-Cysteine + O-Succinyl-L-homoserine -> H+ + Succinate + L Cystathionine | cytosol | - | WP_034638865.1 | -
CYSTGL_1: Cystathionine g lyase | H2O + L Cystathionine -> 2-Oxobutanoate + L-Cysteine + Ammonium | cytosol | - | WP_034638725.1 | -
Growth: Biomass reaction | 0.000215957 10-Formyltetrahydrofolate + 0.497466 L-Alanine + 0.000215957 S-Adenosyl-L-methionine + 0.286451 L-Arginine + 0.233442 L-Asparagine + 0.233442 L-Aspartate + 52.4155 ATP + 0.00504062 Calcium + 0.00504062 Chloride + 0.000557809 CoA + 9.68419e-05 Co2+ + 0.129292 CTP + 0.000686609 Cu2+ + 0.0886878 L-Cysteine + 0.0253397 DATP + 0.0261638 DCTP + 0.0261638 DGTP + 0.0253397 DTTP + 0.000215957 FAD + 0.00650293 Fe2+ + 0.00756142 Fe3+ + 0.254849 L-Glutamine + 0.254849 L-Glutamate + 0.59329 Glycine + 0.208303 GTP + 47.0666 H2O + 0.0917461 L-Histidine + 0.281354 L-Isoleucine + 0.189029 Potassium + 0.436303 L-Leucine + 0.332324 L-Lysine + 0.148832 L-Methionine + 0.00840103 Magnesium + 0.000215957 5,10-Methylenetetrahydrofolate + 0.000669178 Mn2+ + 9.68419e-05 Menaquinol 8 + 0.00177318 NAD+ + 0.000432883 NADP+ + 0.179414 L-Phenylalanine + 0.214074 L-Proline + 0.000215957 Pyridoxal 5'-phosphate + 0.000215957 Riboflavin + 0.208977 L-Serine + 0.004201 Sulfate + 0.000215957 5,6,7,8-Tetrahydrofolate + 0.000215957 Thiamine diphosphate + 0.245675 L-Threonine + 0.0550478 L-Tryptophan + 0.133541 L-Tyrosine + 0.0968419 Undecaprenyl-diphospho-N-acetylmuramoyl-(N-acetylglucosamine)-L-ala-D-glu-meso-2,6-diaminopimeloyl-D-ala-D-ala + 0.139553 UTP + 0.409798 L-Valine + 0.000330231 Zinc -> 52.2462 ADP + 52.2462 H+ + 52.242 Phosphate + 0.749462 Diphosphate | cytosol | - | - | -
CYSTL_1: Cystathionine b lyase | H2O + L Cystathionine -> L-Homocysteine + Ammonium + Pyruvate | cytosol | - | WP_034638864.1 | -
CYSTS_2: Cystathionine b synthase | L-Homocysteine + L-Serine -> H2O + L Cystathionine | cytosol | - | WP_034638723.1 | -
ECOAH5_2: 3 hydroxyacyl CoA dehydratase  3 hydroxydodecanoyl CoA | (S)-3-Hydroxydodecanoyl-CoA <-> H2O + Trans Dodec 2 enoyl CoA | cytosol | - | WP_034639871.1 or WP_034641484.1 | -
FLDO: NAD(P)H-flavin oxidoreductase | Reduced FMN + NADP+ -> FMN + H+ + NADPH | cytosol | 1.5.1.39 | WP_034641356.1 | -
GTHPe_1: Glutathione peroxidase | Oxidized glutathione + 2 H2O <-> 2 Reduced glutathione + Hydrogen peroxide | extracellular space | - | WP_034643957.1 | -
HACD1_2: 3 hydroxyacyl CoA dehydrogenase  acetoacetyl CoA | Acetoacetyl-CoA + H+ + NADH <-> NAD+ + S 3 Hydroxybutyryl CoA | cytosol | - | WP_034634805.1 or WP_034635440.1 | -
ECOAH1_2: 3 hydroxyacyl CoA dehydratase  3 hydroxybutanoyl CoA | S 3 Hydroxybutyryl CoA <-> Crotonoyl-CoA + H2O | cytosol | - | WP_034639871.1 or WP_034641484.1 | -
HMGCOASi: Hydroxymethylglutaryl CoA synthase (ir) | Acetoacetyl-CoA + Acetyl-CoA + H2O -> CoA + H+ + Hydroxymethylglutaryl CoA | cytosol | 2.3.3.10 | - | -
ICH: IMP cyclohydrolase | 5-Formamido-1-(5-phospho-D-ribosyl)imidazole-4-carboxamide -> H2O + IMP | cytosol | 3.5.4.10 | WP_034638991.1 | -
KARA1i: Acetohydroxy acid isomeroreductase | (S)-2-Acetolactate + H+ + NADPH -> (R)-2,3-Dihydroxy-3-methylbutanoate + NADP+ | cytosol | 1.1.1.86 | WP_034636460.1 | -
MMSAD1_1: Methylmalonate semialdehyde dehydrogenase | CoA + NAD+ + 2R 2 Methyl 3 oxopropanoate -> CO2 + NADH + Propanoyl-CoA | cytosol | - | WP_034641421.1 | -
NCTPPRT: Nicotinate phosphoribosyltransferase | Nicotinate D-ribonucleotide + Diphosphate <-> H+ + Nicotinate + 5-Phospho-alpha-D-ribose 1-diphosphate | cytosol | - | WP_034641723.1 | -
NOX: NADH oxidase | H+ + NADH + O2 -> Hydrogen peroxide + NAD+ | cytosol | 1.6.3.3 | WP_034638209.1 and WP_034638571.1 | -
OP4ENH3 | H2O + 2-Oxopent-4-enoate -> 4-Hydroxy-2-oxopentanoate | cytosol | 4.2.1.80 | WP_034638335.1 | -
HOPNTAL3 | 4-Hydroxy-2-oxopentanoate -> Acetaldehyde + Pyruvate | cytosol | 4.1.3.39 | WP_034638338.1 | -
PGK_1: Phosphoglycerate kinase | 3-Phospho-D-glyceroyl phosphate + ADP <-> 3-Phospho-D-glycerate + ATP | cytosol | - | WP_034634945.1 | -
PGM_1: Phosphoglycerate mutase | 3-Phospho-D-glycerate <-> D-Glycerate 2-phosphate | cytosol | 5.4.2.12 | WP_034634931.1 or WP_034635810.1 | -